Pathway: Mismatch repair - Halorussus gelatinilyticus
KEGG pathway haxz03430
Organism: Halorussus gelatinilyticus (Prokaryotes > Archaea > Methanobacteriota > Halorussus)
Genes are placed on KEGG's reference pathway by orthology. The organism may not use every step.
Class: Genetic Information Processing > Replication and repair

## Genes
- mutS (M0R88_08750): DNA mismatch repair protein MutS [K03555]
- mutS (M0R88_09925): DNA mismatch repair protein MutS [K03555]
- M0R88_05420: endonuclease MutS2 [K07456]
- mutL (M0R88_08805): DNA mismatch repair endonuclease MutL [K03572]
- M0R88_09740: ATP-dependent helicase [K03657; EC 5.6.2.4]
- M0R88_06570: DHH family phosphoesterase [K07462; EC 3.1.-.-]
- ligA (M0R88_08215): NAD-dependent DNA ligase LigA [K01972; EC 6.5.1.2]
- M0R88_05365: DNA polymerase sliding clamp [K04802]
- M0R88_08525: single-stranded DNA binding protein [K07466]
- M0R88_14370: ATP-dependent DNA ligase [K10747; EC 6.5.1.1, 6.5.1.6, 6.5.1.7]
